Organism: Oryza sativa ssp. japonica
Source: MapMan bin assignment (PLAZA 5.0)

Genes assigned to this bin (1):
- LOC4329666 (ran-binding protein M homolog)

MapMan bin: Protein homeostasis > ubiquitin-proteasome system > N-degron pathways > Pro/N-degron pathway > GID ubiquitination complex > component RanBPM/GID1
Identifier: 19.2.1.3.1.1
Parent bin: Protein homeostasis > ubiquitin-proteasome system > N-degron pathways > Pro/N-degron pathway > GID ubiquitination complex
